Tyrosine, Tryptophan, and Phenylalanine Metabolism in Lactobacillus equi DSM 15833 JCM 10991
Subsystem of EMBL GEMs Lactobacillus equi DSM 15833 JCM 10991, a genome-scale metabolic model of Lactobacillus equi DSM 15833 JCM 10991. It holds 12 reactions and 3 genes.
The model file names no subsystems; reactions are grouped by the subsystem or pathway that their identifiers have in BiGG, VMH, KEGG or MetaCyc, so a group may be only a fragment of its pathway.

- D-Erythrose 4-phosphate + H2O + Phosphoenolpyruvate → 2-Dehydro-3-deoxy-D-arabino-heptonate 7-phosphate + Phosphate in the cytosol. 3-deoxy-D-arabino-heptulosonate 7-phosphate synthetase (EC 2.5.1.54), no gene assigned.
- 2-Dehydro-3-deoxy-D-arabino-heptonate 7-phosphate → 3-Dehydroquinate + Phosphate in the cytosol. 3-dehydroquinate synthase (EC 4.2.3.4), no gene assigned.
- 3-Dehydroquinate → 3-Dehydroshikimate + H2O in the cytosol. 3-dehydroquinate dehydratase, irreversible (EC 4.2.1.10), encoded by WP_025020477.1.
- 3-Dehydroshikimate + H+ + NADPH ⇌ NADP+ + Shikimate in the cytosol. Shikimate dehydrogenase (EC 1.1.1.282), encoded by WP_023859934.1.
- ATP + Shikimate → ADP + H+ + Shikimate 5-phosphate in the cytosol. Shikimate kinase (EC 2.7.1.71), no gene assigned.
- Phosphoenolpyruvate + Shikimate 5-phosphate ⇌ 5-O-(1-Carboxyvinyl)-3-phosphoshikimate + Phosphate in the cytosol. 3-phosphoshikimate 1-carboxyvinyltransferase (EC 2.5.1.19), no gene assigned.
- 5-O-(1-Carboxyvinyl)-3-phosphoshikimate → Chorismate + Phosphate in the cytosol. Chorismate synthase (EC 4.2.3.5), no gene assigned.
- Chorismate → Prephenate in the cytosol. Chorismate mutase (EC 5.4.99.5), no gene assigned.
- H+ + Prephenate → CO2 + H2O + Phenylpyruvate in the cytosol. Prephenate dehydratase (EC 4.2.1.91), no gene assigned.
- 2-Oxoglutarate + L-Phenylalanine ⇌ L-Glutamate + Phenylpyruvate in the cytosol. Phenylalanine transaminase (EC 2.6.1.9), encoded by WP_025020394.1.
- 2-Oxoglutarate + L-Tyrosine ⇌ 3-(4-Hydroxyphenyl)pyruvate + L-Glutamate in the cytosol. Tyrosine transaminase (EC 2.6.1.1, 2.6.1.5, 2.6.1.57), encoded by WP_025020394.1.
- 3-(4-Hydroxyphenyl)pyruvate + CoA + Ferredoxin (oxidized form 4:2) ⇌ CO2 + H+ + 4 Hydroxyphenylacetyl CoA C29H42N7O18P3S + Ferredoxin (reduced form 4:2) in the cytosol. Indolepyruvate ferredoxin oxidoreductase (hydroxyphenylpyvurate), no gene assigned.

Genes: WP_025020477.1, WP_025020394.1, WP_023859934.1